Pathway: Mitophagy - yeast - Fomitiporia mediterranea
KEGG pathway fme04139
Organism: Fomitiporia mediterranea (Eukaryotes > Fungi > Basidiomycetes > Agaricomycetes)
Genes are placed on KEGG's reference pathway by orthology. The organism may not use every step.
Class: Cellular Processes > Transport and catabolism

Interactions and regulation (reference wiring, genes placed by orthology):
- Sirolimus (JAN/USAN/INN) is linked to FOMMEDRAFT_164321 [MTOR] (relation type not given).
- FOMMEDRAFT_164321 [MTOR] activates the complex of FOMMEDRAFT_107963 [SNRPD3] + FOMMEDRAFT_118525 [SIN3A]/FOMMEDRAFT_161494 [SIN3A].
- FOMMEDRAFT_141652 [SSK1] indirectly activates FOMMEDRAFT_84695 [PBS2].
- FOMMEDRAFT_84695 [PBS2] activates FOMMEDRAFT_96137 [P38] by phosphorylation.
- FOMMEDRAFT_96137 [P38] indirectly activates FOMMEDRAFT_140294 [CSNK2A]/FOMMEDRAFT_102788 [CSNK2B]/FOMMEDRAFT_141826 [CSNK2B].
- FOMMEDRAFT_86379 [MKK1_2] activates FOMMEDRAFT_164780 [MAPK7] by phosphorylation.
- FOMMEDRAFT_16086 [FIS1] activates FOMMEDRAFT_112306 [DNM1L].
- FOMMEDRAFT_112306 [DNM1L] activates FOMMEDRAFT_171549 [ATG11]/FOMMEDRAFT_171550 [ATG11].
- The complex of FOMMEDRAFT_148030 [MDM34] + FOMMEDRAFT_90500 [MDM10] + FOMMEDRAFT_87497 [MDM12] + FOMMEDRAFT_167266 [MMM1] activates FOMMEDRAFT_112306 [DNM1L].

Genes:
- FOMMEDRAFT_164321: atypical/PIKK/FRAP protein kinase [K07203; EC 2.7.11.1]
- FOMMEDRAFT_107963: Sm-like ribonucleo protein [K11088]
- FOMMEDRAFT_118525: hypothetical protein [K11644]
- FOMMEDRAFT_161494: hypothetical protein [K11644]
- FOMMEDRAFT_104299: ATP-dependent metallopeptidase Hfl [K08955; EC 3.4.24.-]
- FOMMEDRAFT_171362: hypothetical protein [K02677; EC 2.7.11.13]
- FOMMEDRAFT_86379: Pkinase-domain-containing protein [K08294; EC 2.7.12.2]
- FOMMEDRAFT_164780: kinase-like protein [K04464; EC 2.7.11.24]
- FOMMEDRAFT_141652: hypothetical protein [K11233]
- FOMMEDRAFT_84695: kinase-like protein [K11227; EC 2.7.12.2]
- FOMMEDRAFT_96137: mitogen-activated protein kinase [K04441; EC 2.7.11.24]
- FOMMEDRAFT_140294: Pkinase-domain-containing protein [K03097; EC 2.7.11.1]
- FOMMEDRAFT_102788: hypothetical protein [K03115]
- FOMMEDRAFT_141826: hypothetical protein [K03115]
- FOMMEDRAFT_16086: mitochondrial fission 1 protein [K17969]
- FOMMEDRAFT_112306: dynamin protein dnm1 [K17065; EC 3.6.5.5]
- FOMMEDRAFT_171549: hypothetical protein [K08330]
- FOMMEDRAFT_171550: kinase-like protein [K08330]
- FOMMEDRAFT_148030: hypothetical protein [K17775]
- FOMMEDRAFT_90500: mitochondrial distribution and morphology protein 10 [K17774]
- FOMMEDRAFT_87497: hypothetical protein [K17765]
- FOMMEDRAFT_167266: hypothetical protein [K17764]
- FOMMEDRAFT_109229: symbiosis-related protein [K08341]
- FOMMEDRAFT_108769: kinase-like protein [K08269; EC 2.7.11.1]
- FOMMEDRAFT_155287: protein serine/threonine phosphatase 2C [K19708; EC 3.1.3.16, 3.1.3.43]
- FOMMEDRAFT_98391: SAICAR synthase-like protein [K00889; EC 2.7.1.68]
- FOMMEDRAFT_153471: hypothetical protein [K02332; EC 2.7.7.7]
- FOMMEDRAFT_20417: hypothetical protein [K17800]
- FOMMEDRAFT_79017: MRS7 family protein [K17800]
- FOMMEDRAFT_145187: cysteine proteinase [K11841; EC 3.4.19.12]
